KBase model GCF_000024625.1: Glyoxylate and dicarboxylate metabolism
Organism: Methanocaldococcus vulcanius M7
3 reactions and 3 genes.
The model file names no subsystems; reactions are grouped by the subsystem or pathway that their identifiers have in BiGG, VMH, KEGG or MetaCyc, so a group may be only a fragment of its pathway.

- Tartrate → H2O + Oxaloacetate in the cytosol. (R,R)-tartrate hydro-lyase (oxaloacetate-forming) (EC 4.2.1.32), encoded by METVU_RS03855 or METVU_RS02555. KEGG R00339.
- NAD + Formate ⇌ NADH + CO2 in the cytosol. Formate:NAD+ oxidoreductase (EC 1.17.1.9, 1.2.1.2), encoded by fdhD. KEGG R00519.
- CO2 + Glycolaldehyde → H+ + Hydroxypyruvate in the cytosol. hydroxypyruvate carboxy-lyase (glycolaldehyde-forming) (EC 4.1.1.40), no gene assigned. KEGG R01393.

Genes: METVU_RS03855, METVU_RS02555, fdhD